Protoporphyrin-IX biosynthesis in Acinetobacter bohemicus

Class: Porphyrin-containing compound metabolism. Proteins placed by automatic annotation (unreviewed entries).

Sub-pathway: 5-aminolevulinate from L-glutamyl-tRNA(Glu)
Step 1 of 2: glutamyl-tRNA reductase (EC 1.2.1.70). Genes: hemA (SAMN05444586_100886, A0A1I6SSD8)
  (S)-4-amino-5-oxopentanoate + tRNA(Glu) + NADP(+) = L-glutamyl-tRNA(Glu) + NADPH + H(+) [RHEA:12344]
Step 2 of 2: glutamate-1-semialdehyde 2,1-aminomutase (EC 5.4.3.8). Genes: hemL (SAMN05444586_100713, A0A1I6SBD0)
  (S)-4-amino-5-oxopentanoate = 5-aminolevulinate [RHEA:14265]

Sub-pathway: coproporphyrinogen-III from 5-aminolevulinate
Step 1 of 4: porphobilinogen synthase (EC 4.2.1.24). Genes: SAMN05444586_10118 (A0A1I6TGP8)
  2 5-aminolevulinate = porphobilinogen + 2 H2O + H(+) [RHEA:24064]
Step 2 of 4: hydroxymethylbilane synthase (EC 2.5.1.61). Genes: hemC (SAMN05444586_101676, A0A1I6UJL2)
  4 porphobilinogen + H2O = hydroxymethylbilane + 4 NH4(+) [RHEA:13185]
Step 3 of 4: uroporphyrinogen-III synthase (EC 4.2.1.75). Genes: SAMN05444586_101677 (A0A1I6UJN1)
  hydroxymethylbilane = uroporphyrinogen III + H2O [RHEA:18965]
Step 4 of 4: uroporphyrinogen decarboxylase (EC 4.1.1.37). Genes: hemE (SAMN05444586_1001173, A0A1I6NVA6)
  uroporphyrinogen III + 4 H(+) = coproporphyrinogen III + 4 CO2 [RHEA:19865]

Sub-pathway: protoporphyrinogen-IX from coproporphyrinogen-III (O2 route)
Step 1 of 1: coproporphyrinogen oxidase (EC 1.3.3.3). Genes: hemF (SAMN05444586_1006125, A0A1I6S640)
  coproporphyrinogen III + O2 + 2 H(+) = protoporphyrinogen IX + 2 CO2 + 2 H2O [RHEA:18257]

Sub-pathway: protoporphyrin-IX from protoporphyrinogen-IX
Step 1 of 1. Genes: SAMN05444586_101282 (A0A1I6TTB8), SAMN05444586_105110 (A0A1I6WB90)
  protoporphyrinogen IX + 3 A = protoporphyrin IX + 3 AH2 [RHEA:62000]
